YL32 (AGStecher/OMM12-Resource): phosphopantothenate biosynthesis II
Organism: Enterocloster clostridioformis
3 reactions and 1 gene.

- ATP + Pantetheine => H+ + ADP + Phosphopantetheine in the cytosol. ATP:pantothenate 4'-phosphotransferase (EC 2.7.1.33), encoded by QQR01185_1.
- ATP + N-Pantothenoylcysteine => H+ + ADP + (R)-4'-Phosphopantothenoyl-L-cysteine in the cytosol. ATP:pantothenate 4'-phosphotransferase (EC 2.7.1.33), encoded by QQR01185_1.
- ATP + PAN => H+ + ADP + 4-phosphopantothenate in the cytosol. ATP:pantothenate 4'-phosphotransferase (EC 2.7.1.33), encoded by QQR01185_1.